Dimethylallyl diphosphate biosynthesis in Brevundimonas viscosa

Class: Isoprenoid biosynthesis. Proteins placed by automatic annotation (unreviewed entries).

Sub-pathway: dimethylallyl diphosphate from (2E)-4-hydroxy-3-methylbutenyl diphosphate
Step 1 of 1: 4-hydroxy-3-methylbut-2-enyl diphosphate reductase (EC 1.17.7.4). Genes: ispH (SAMN05192570_1722, A0A1I6QDN9)
  isopentenyl diphosphate + 2 oxidized [2Fe-2S]-[ferredoxin] + H2O = (2E)-4-hydroxy-3-methylbut-2-enyl diphosphate + 2 reduced [2Fe-2S]-[ferredoxin] + 2 H(+) [RHEA:24488]
  dimethylallyl diphosphate + 2 oxidized [2Fe-2S]-[ferredoxin] + H2O = (2E)-4-hydroxy-3-methylbut-2-enyl diphosphate + 2 reduced [2Fe-2S]-[ferredoxin] + 2 H(+) [RHEA:24825]
